# Glutathione metabolism - Luteimicrobium xylanilyticum
KEGG pathway lxl00480
Organism: Luteimicrobium xylanilyticum (Prokaryotes > Bacteria > Actinomycetota > Luteimicrobium)
The steps and any description are KEGG's general ones. This genome's genes are matched to them by orthology.
Class: Metabolism > Metabolism of other amino acids

[Reactions]
  L-Glutamate => gamma-L-Glutamyl-L-cysteine. ATP + L-Glutamate + L-Cysteine <=> ADP + Orthophosphate + gamma-L-Glutamyl-L-cysteine (R00894, EC 6.3.2.2). Catalysed by glutamate---cysteine ligase / carboxylate-amine ligase: gshA (KDY119_00872).
  5-Oxoproline => L-Glutamate. ATP + 5-Oxoproline + 2 H2O <=> ADP + Orthophosphate + L-Glutamate (R00251, EC 3.5.2.9). Catalysed by 5-oxoprolinase (ATP-hydrolysing) subunit A: KDY119_02419.
  Glutathione => Cys-Gly + L-Glutamate. Glutathione + H2O <=> Cys-Gly + L-Glutamate (R00494, EC 3.4.19.13). Catalysed by gamma-glutamyltranspeptidase / glutathione hydrolase: KDY119_00244.
  Cys-Gly => Glycine + L-Cysteine. Cys-Gly + H2O <=> L-Cysteine + Glycine (R00899, EC 3.4.11.1, 3.4.11.2). Catalysed by leucyl aminopeptidase: carP (KDY119_01126), KDY119_02109; aminopeptidase N: pepN (KDY119_01290).
  Glutathione + L-Amino acid => (5-L-Glutamyl)-L-amino acid + Cys-Gly. Glutathione + L-Amino acid <=> Cys-Gly + (5-L-Glutamyl)-L-amino acid (R01262, EC 2.3.2.2). Catalysed by gamma-glutamyltranspeptidase / glutathione hydrolase: KDY119_00244.
  R-S-Glutathione => R-S-Cysteinylglycine + L-Glutamate. R-S-Glutathione + H2O <=> R-S-Cysteinylglycine + L-Glutamate (R03916, EC 2.3.2.2). Catalysed by gamma-glutamyltranspeptidase / glutathione hydrolase: KDY119_00244.
  R-S-Cysteinylglycine => S-Substituted L-cysteine + Glycine. R-S-Cysteinylglycine + H2O <=> S-Substituted L-cysteine + Glycine (R04951, EC 3.4.11.1, 3.4.11.2). Catalysed by leucyl aminopeptidase: carP, KDY119_02109; aminopeptidase N: pepN.
  NADP+ => NADPH. Isocitrate + NADP+ <=> 2-Oxoglutarate + CO2 + NADPH + H+ (R00267, EC 1.1.1.42). Catalysed by isocitrate dehydrogenase: idh1 (KDY119_00941).
  NADP+ => NADPH. 6-Phospho-D-gluconate + NADP+ <=> D-Ribulose 5-phosphate + CO2 + NADPH + H+ (R01528, EC 1.1.1.44). Catalysed by 6-phosphogluconate dehydrogenase: gntZ (KDY119_01946), KDY119_03779.
  NADP+ => NADPH. beta-D-Glucose 6-phosphate + NADP+ <=> D-Glucono-1,5-lactone 6-phosphate + NADPH + H+ (R02736, EC 1.1.1.363, 1.1.1.49). Catalysed by glucose-6-phosphate 1-dehydrogenase: g6pD (KDY119_01744).
